# Protein translocation > peroxisome > importomer translocation system > receptor monoubiquitination system

Organism: Actinidia chinensis
Source: MapMan bin assignment (PLAZA 5.0)

Protein translocation > peroxisome > importomer translocation system > receptor monoubiquitination system > ubiquitin conjugating component Pex4 (1):
Actinidia14664

Protein translocation > peroxisome > importomer translocation system > receptor monoubiquitination system > ubiquitin ligase component Pex12 (1):
Actinidia34758

Protein translocation > peroxisome > importomer translocation system > receptor monoubiquitination system > membrane anchor component Pex22 (4):
- Actinidia00164
- Actinidia12501
- Actinidia30510
- Actinidia32079

Identifier: 23.4.1.3
Parent bin: Protein translocation > peroxisome > importomer translocation system
Child terms with annotated genes: Protein translocation > peroxisome > importomer translocation system > receptor monoubiquitination system > ubiquitin conjugating component Pex4 (1); Protein translocation > peroxisome > importomer translocation system > receptor monoubiquitination system > ubiquitin ligase component Pex12 (1); Protein translocation > peroxisome > importomer translocation system > receptor monoubiquitination system > membrane anchor component Pex22 (4)
